Gluconeogenesis in Phyllobacterium zundukense

Class: Carbohydrate biosynthesis. Proteins placed by automatic annotation (unreviewed entries).

Member: glucose-6-phosphate isomerase (EC 5.3.1.9). Genes: pgi (B5P45_21165, A0A2N9VTX9)
  alpha-D-glucose 6-phosphate = beta-D-fructose 6-phosphate [RHEA:11816]
Member: triose-phosphate isomerase (EC 5.3.1.1). Genes: tpiA (B5P45_06175, A0A2N9W1H1)
  D-glyceraldehyde 3-phosphate = dihydroxyacetone phosphate [RHEA:18585]
Member: phosphoenolpyruvate carboxykinase (ATP) (EC 4.1.1.49). Genes: pckA (B5P45_14750, A0A2N9VWH7)
  oxaloacetate + ATP = phosphoenolpyruvate + ADP + CO2 [RHEA:18617]
Member: pyruvate carboxylase (EC 6.4.1.1). Genes: B5P45_16185 (A0A2N9VX74)
  hydrogencarbonate + pyruvate + ATP = oxaloacetate + ADP + phosphate + H(+) [RHEA:20844]
